Pentose phosphate pathway in Allocoleopsis franciscana PCC 7113
Subsystem of KBase model GCF_000317515.1, a genome-scale metabolic model of Allocoleopsis franciscana PCC 7113. It holds 15 reactions and 17 genes.
The model file names no subsystems; reactions are grouped by the subsystem or pathway that their identifiers have in BiGG, VMH, KEGG or MetaCyc, so a group may be only a fragment of its pathway.

1. 2-dehydro-3-deoxy-D-gluconate-6-phosphate D-glyceraldehyde-3-phosphate-lyase, EC 4.1.2.-, 4.1.2.14
   2-Keto-3-deoxy-6-phosphogluconate <=> Pyruvate + Glyceraldehyde3-phosphate  (cytosol)
   Genes: MIC7113_RS02330

2. sedoheptulose-7-phosphate:D-glyceraldehyde-3-phosphate glyceronetransferase, EC 2.2.1.2
   Glyceraldehyde3-phosphate + Sedoheptulose7-phosphate <=> D-fructose-6-phosphate + D-Erythrose4-phosphate  (cytosol)
   Genes: MIC7113_RS25065 and MIC7113_RS08890

3. 2-deoxy-D-ribose-5-phosphate acetaldehyde-lyase (D-glyceraldehyde-3-phosphate-forming), EC 4.1.2.4
   deoxyribose-5-phosphate <=> Acetaldehyde + Glyceraldehyde3-phosphate  (cytosol)
   Genes: MIC7113_RS01780

4. Sedoheptulose-7-phosphate:D-glyceraldehyde-3-phosphate glycolaldehyde transferase, EC 2.2.1.1
   Glyceraldehyde3-phosphate + Sedoheptulose7-phosphate <=> ribose-5-phosphate + D-Xylulose5-phosphate  (cytosol)
   Genes: MIC7113_RS01715

5. D-ribose-5-phosphate aldose-ketose-isomerase, EC 5.3.1.6
   ribose-5-phosphate <=> D-Ribulose5-phosphate  (cytosol)
   Genes: MIC7113_RS00260

6. D-Ribulose-5-phosphate 3-epimerase, EC 5.1.3.1
   D-Ribulose5-phosphate <=> D-Xylulose5-phosphate  (cytosol)
   Genes: MIC7113_RS05885

7. D-Xylulose 5-phosphate D-glyceraldehyde-3-phosphate-lyase (adding phosphate; acetyl-phosphate-forming), EC 4.1.2.22, 4.1.2.9
   Phosphate + D-Xylulose5-phosphate => H2O + Glyceraldehyde3-phosphate + Acetylphosphate  (cytosol)
   Genes: MIC7113_RS00705

8. ATP:D-ribose 5-phosphotransferase, EC 2.7.1.15
   ATP + D-Ribose <=> ADP + H+ + ribose-5-phosphate  (cytosol)
   Genes: MIC7113_RS22365 and MIC7113_RS29150 and MIC7113_RS04270

9. ATP:D-ribose-5-phosphate diphosphotransferase, EC 2.7.6.1
   ATP + ribose-5-phosphate <=> AMP + H+ + PRPP  (cytosol)
   Genes: MIC7113_RS13775

10. Deoxyribokinase, EC 2.7.1.15
   ADP + H+ + deoxyribose-5-phosphate <=> ATP + Thyminose  (cytosol)
   Genes: MIC7113_RS22365 and MIC7113_RS29150 and MIC7113_RS04270

11. beta-D-Glucose-6-phosphate:NADP+ 1-oxoreductase, EC 1.1.1.49
   NADP + beta-D-Glucose 6-phosphate <=> NADPH + H+ + 6-phospho-D-glucono-1-5-lactone  (cytosol)
   Genes: MIC7113_RS25060

12. 6-Phospho-D-glucono-1,5-lactone lactonohydrolase, EC 3.1.1.31
   H2O + 6-phospho-D-glucono-1-5-lactone => H+ + 6-Phospho-D-gluconate  (cytosol)
   Genes: MIC7113_RS06565

13. 6-Phospho-D-gluconate:NADP+ 2-oxidoreductase (decarboxylating), EC 1.1.1.351, 1.1.1.44
   NADP + 6-Phospho-D-gluconate => NADPH + CO2 + D-Ribulose5-phosphate  (cytosol)
   Genes: MIC7113_RS17010

14. ATP:D-Gluconate 6-phosphotransferase, EC 2.7.1.12
   ATP + GLCN <=> ADP + H+ + 6-Phospho-D-gluconate  (cytosol)
   Genes: MIC7113_RS20410

15. D-Glucono-1,5-lactone lactonohydrolase, EC 3.1.1.17
   H2O + Gluconolactone => H+ + GLCN  (cytosol)
   Genes: MIC7113_RS00300